# External stimuli response > pathogen > pattern-triggered immunity (PTI) network > bacterial elicitor response > protein kinase (PCRK)

Organism: Arabidopsis thaliana
Source: MapMan bin assignment (PLAZA 5.0)

Genes assigned to this bin (4):
- AT2G28940 (Protein kinase superfamily protein)
- AT2G39110 (Protein kinase superfamily protein)
- AT3G09830 (Protein kinase superfamily protein)
- AT5G03320 (Protein kinase superfamily protein)

Identifier: 26.9.1.1.3
Parent bin: External stimuli response > pathogen > pattern-triggered immunity (PTI) network > bacterial elicitor response
